Glyoxylate cycle in Amycolatopsis albispora

Class: Carbohydrate metabolism. Proteins placed by automatic annotation (unreviewed entries).

Sub-pathway: (S)-malate from isocitrate
Step 2 of 2: malate synthase (EC 2.3.3.9). Genes: A4R43_18630 (A0A344L8B3), A4R43_20215 (A0A344L919)
  glyoxylate + acetyl-CoA + H2O = (S)-malate + CoA + H(+) [RHEA:18181]
